Organism: Pasteurella felis. Proteins placed by automatic annotation (unreviewed entries).

Sub-pathway: S-methyl-5-thio-alpha-D-ribose 1-phosphate from S-methyl-5'-thioadenosine (hydrolase route)
Step 1 of 2: adenosylhomocysteine nucleosidase (EC 3.2.2.9); methylthioadenosine nucleosidase (EC 3.2.2.16). Genes: mtnN (B0188_08415, A0A1T0AXG2)
  S-methyl-5'-thioadenosine + H2O = 5-(methylsulfanyl)-D-ribose + adenine [RHEA:13617]
  S-adenosyl-L-homocysteine + H2O = S-(5-deoxy-D-ribos-5-yl)-L-homocysteine + adenine [RHEA:17805]
  5'-deoxyadenosine + H2O = 5-deoxy-D-ribose + adenine [RHEA:29859]

Pathway: L-methionine biosynthesis via salvage pathway (amino-acid biosynthesis) in Pasteurella felis.
